Folate transport and metabolism - Thermus thermophilus HB27
KEGG pathway tth04981
Organism: Thermus thermophilus HB27 (Prokaryotes > Bacteria > Deinococcota > Thermus)
Genes are placed on KEGG's reference pathway by orthology. The organism may not use every step.
Class: Organismal Systems > Digestive system

Genes:
  TT_C1247: conserved hypothetical protein [K01934; EC 6.3.3.2]
  TT_C1803: 5-formyltetrahydrofolate cyclo-ligase [K01934; EC 6.3.3.2]
  TT_C1160: serine hydroxymethyltransferase [K00600; EC 2.1.2.1]
  TT_C0253: 5-methyltetrahydrofolate-homocysteine methyltransferase [K00548; EC 2.1.1.13]
